Lipid metabolism > fatty acid biosynthesis > mitochondrial fatty acid synthase (mtFAS) system > malonyl-CoA synthetase (mtMCS)
Oryza sativa ssp. indica, MapMan bin assignment (PLAZA 5.0)

Identifier: 5.1.5.3
Parent bin: Lipid metabolism > fatty acid biosynthesis > mitochondrial fatty acid synthase (mtFAS) system

Genes assigned to this bin (1):
- OsR498G0102041700.01
